# Polyketide sugar unit biosynthesis - Pyrococcus sp. ST04
KEGG pathway pys00523
Organism: Pyrococcus sp. ST04 (Prokaryotes > Archaea > Methanobacteriota > Pyrococcus)
Derived from the reference map by orthology, which does not show that the pathway is active here.
Class: Metabolism > Metabolism of terpenoids and polyketides

## dTDP-L-Rha biosynthesis, Glc-1P => dTDP-L-Rha (module M00793, complete in this genome)
1) D-Glucose 1-phosphate => dTDP-glucose. dTTP + D-Glucose 1-phosphate <=> Diphosphate + dTDP-glucose (R02328, EC 2.7.7.24). Catalysed by glucose-1-phosphate thymidylyltransferase: Py04_0455, Py04_0479; UDP-N-acetylglucosamine diphosphorylase / glucose-1-phosphate thymidylyltransferase / UDP-N-acetylgalactosamine diphosphorylase / glucosamine-1-phosphate N-acetyltransferase / galactosamine-1-phosphate N-acetyltransferase: Py04_0389.
2) dTDP-glucose => dTDP-4-oxo-6-deoxy-D-glucose. dTDP-glucose <=> dTDP-4-oxo-6-deoxy-D-glucose + H2O (R06513, EC 4.2.1.46). Catalysed by dTDP-glucose 4,6-dehydratase: Py04_0480.
3) dTDP-4-oxo-6-deoxy-D-glucose <=> dTDP-4-dehydro-beta-L-rhamnose (R06514, EC 5.1.3.13). Catalysed by dTDP-4-dehydrorhamnose 3,5-epimerase: Py04_0481.
4) dTDP-4-dehydro-beta-L-rhamnose => dTDP-L-rhamnose. dTDP-L-rhamnose + NADP+ <=> dTDP-4-dehydro-beta-L-rhamnose + NADPH + H+ (R02777, EC 1.1.1.133). Catalysed by dTDP-4-dehydrorhamnose reductase: Py04_0482.

## Modules complete in this genome
- dTDP-L-Rha biosynthesis, Glc-1P => dTDP-L-Rha (M00793)
